# Amino acid metabolism > biosynthesis > glutamate family > histidine > histidinol-phosphate aminotransferase

Organism: Lolium perenne
Source: MapMan bin assignment (PLAZA 5.0)

Genes assigned to this bin (1):
- V3.Lp_chr6_0G14326

Identifier: 4.1.1.2.7
Parent bin: Amino acid metabolism > biosynthesis > glutamate family > histidine
